Organism: Neosynechococcus sphagnicola sy1. Proteins placed by automatic annotation (unreviewed entries).

Sub-pathway: (R,R)-butane-2,3-diol from pyruvate
Step 2 of 3: acetolactate decarboxylase (EC 4.1.1.5). Genes: DO97_05100 (A0A098TKA3)
  (2S)-2-acetolactate + H(+) = (R)-acetoin + CO2 [RHEA:21580]

Pathway: (R,R)-butane-2,3-diol biosynthesis (polyol metabolism) in Neosynechococcus sphagnicola sy1.
